# Styrene degradation - Cutibacterium modestum
KEGG pathway prl00643
Organism: Cutibacterium modestum (Prokaryotes > Bacteria > Actinomycetota > Cutibacterium)
Genes are placed on KEGG's reference pathway by orthology. The organism may not use every step.
Class: Metabolism > Xenobiotics biodegradation and metabolism

Reactions
  Acrylamide => Acrylic acid. Acrylic acid + Ammonia <=> Acrylamide + H2O (R05551, EC 3.5.1.4). Catalysed by amidase: BCB70_08150.
  2-Phenylacetamide => Phenylacetic acid. 2-Phenylacetamide + H2O <=> Phenylacetic acid + Ammonia (R02540, EC 3.5.1.4). Catalysed by amidase: BCB70_08150.
